# Chromatin organisation > chromatin structure > DNA wrapping > histone (H3)

Organism: Pisum sativum
Source: MapMan bin assignment (PLAZA 5.0)

Genes assigned to this bin (30):
Psat0s1184g0040 Psat0s2650g0040 Psat0s3083g0160 Psat0s3911g0080 Psat1g157480 Psat1g159640 Psat2g137360 Psat2g137440 Psat2g137480 Psat3g140320 Psat3g201160 Psat3g201960 Psat3g202080 Psat3g202120 Psat3g202160 Psat3g202200 Psat3g204040 Psat4g081480 Psat5g066960 Psat6g004680 Psat7g048600 Psat7g048640 Psat7g048680 Psat7g049600 Psat7g051240
Psat7g117560 Psat7g117640 Psat7g117680 Psat7g117760 Psat7g237080

Identifier: 12.1.1.3
Parent bin: Chromatin organisation > chromatin structure > DNA wrapping
